One subsystem of Gut microbiome atlas model msp_1296c, a genome-scale metabolic model of unclassified Ruminococcaceae (metagenomic species pangenome msp_1296c): 4 reactions.
The model file names no subsystems; reactions are grouped by the subsystem or pathway that their identifiers have in BiGG, VMH, KEGG or MetaCyc, so a group may be only a fragment of its pathway.

1. rxn07677, EC 6.2.1.-
   ATP + CoA + H+ + OPC-8:0 → PPi + AMP + OPC8-CoA  (cytosol)

2. rxn07679, EC 4.2.1.17, 4.2.1.74
   H2O + trans-2-Enoyl-OPC8-CoA → 3-Hydroxy-OPC8-CoA  (cytosol)

3. rxn07683, EC 4.2.1.17, 4.2.1.74
   H2O + trans-2-Enoyl-OPC6-CoA → 3-Hydroxy-OPC6-CoA  (cytosol)

4. rxn07687, EC 4.2.1.17, 4.2.1.74
   H2O + trans-2-Enoyl-OPC4-CoA → 3-Hydroxy-OPC4-CoA  (cytosol)

Subsystem: alpha-Linolenic acid metabolism